KEGG_GLUTAMYL-TRNA_SYNTHETASE
Populus trichocarpa, PlantGSEA

glutamyl-tRNA synthetase

Genes (3):
Potri.005G001200 Potri.009G169700 Potri.013G000400
